# Biosynthesis of unsaturated fatty acids - Plectropomus leopardus (leopard coralgrouper)
KEGG pathway plep01040
Organism: Plectropomus leopardus (leopard coralgrouper) (Eukaryotes > Animals > Fishes > other Teleostei)
Genes are placed on KEGG's reference pathway by orthology. The organism may not use every step.
Class: Metabolism > Lipid metabolism

## beta-Oxidation, peroxisome, VLCFA (module M00861, complete in this genome)
1) (6Z,9Z,12Z,15Z,18Z,21Z)-Tetracosahexaenoyl-CoA => (2E,6Z,9Z,12Z,15Z,18Z,21Z)-Tetracosaheptaenoyl-CoA. (6Z,9Z,12Z,15Z,18Z,21Z)-Tetracosahexaenoyl-CoA + Oxygen <=> (2E,6Z,9Z,12Z,15Z,18Z,21Z)-Tetracosaheptaenoyl-CoA + Hydrogen peroxide (R07934, EC 1.3.3.6). Catalysed by acyl-CoA oxidase: acox1 (121941856), acox3 (121962194).
2) (2E,6Z,9Z,12Z,15Z,18Z,21Z)-Tetracosaheptaenoyl-CoA => (3R,6Z,9Z,12Z,15Z,18Z,21Z)-3-Hydroxytetracosahexaenoyl-CoA. (3R,6Z,9Z,12Z,15Z,18Z,21Z)-3-Hydroxytetracosahexaenoyl-CoA <=> (2E,6Z,9Z,12Z,15Z,18Z,21Z)-Tetracosaheptaenoyl-CoA + H2O (R07935, EC 4.2.1.119). Catalysed by (3R)-3-hydroxyacyl-CoA dehydrogenase / 3a,7a,12a-trihydroxy-5b-cholest-24-enoyl-CoA hydratase / enoyl-CoA hydratase 2: hsd17b4 (121944362).
3) (3R,6Z,9Z,12Z,15Z,18Z,21Z)-3-Hydroxytetracosahexaenoyl-CoA => (6Z,9Z,12Z,15Z,18Z,21Z)-3-Oxotetracosahexaenoyl-CoA. (3R,6Z,9Z,12Z,15Z,18Z,21Z)-3-Hydroxytetracosahexaenoyl-CoA + NAD+ <=> (6Z,9Z,12Z,15Z,18Z,21Z)-3-Oxotetracosahexaenoyl-CoA + NADH + H+ (R07936, EC 1.1.1.-). Catalysed by (3R)-3-hydroxyacyl-CoA dehydrogenase / 3a,7a,12a-trihydroxy-5b-cholest-24-enoyl-CoA hydratase / enoyl-CoA hydratase 2: hsd17b4.
4) (6Z,9Z,12Z,15Z,18Z,21Z)-3-Oxotetracosahexaenoyl-CoA => (4Z,7Z,10Z,13Z,16Z,19Z)-Docosahexaenoyl-CoA. (4Z,7Z,10Z,13Z,16Z,19Z)-Docosahexaenoyl-CoA + Acetyl-CoA <=> CoA + (6Z,9Z,12Z,15Z,18Z,21Z)-3-Oxotetracosahexaenoyl-CoA (R07937, EC 2.3.1.16, 2.3.1.176). Catalysed by acetyl-CoA acyltransferase 1: acaa1 (121941572); sterol carrier protein 2: scp2a (121951322).
5) New starting compound: (6Z,9Z,12Z,15Z,18Z)-Tetracosapentaenoyl-CoA => (2E,6Z,9Z,12Z,15Z,18Z)-Tetracosahexaenoyl-CoA. (6Z,9Z,12Z,15Z,18Z)-Tetracosapentaenoyl-CoA + Oxygen <=> (2E,6Z,9Z,12Z,15Z,18Z)-Tetracosahexaenoyl-CoA + Hydrogen peroxide (R07950, EC 1.3.3.6). Catalysed by acyl-CoA oxidase: acox1, acox3.
6) (2E,6Z,9Z,12Z,15Z,18Z)-Tetracosahexaenoyl-CoA => (3R,6Z,9Z,12Z,15Z,18Z)-3-Hydroxytetracosapentaenoyl-CoA. (3R,6Z,9Z,12Z,15Z,18Z)-3-Hydroxytetracosapentaenoyl-CoA <=> (2E,6Z,9Z,12Z,15Z,18Z)-Tetracosahexaenoyl-CoA + H2O (R07951, EC 4.2.1.119). Catalysed by (3R)-3-hydroxyacyl-CoA dehydrogenase / 3a,7a,12a-trihydroxy-5b-cholest-24-enoyl-CoA hydratase / enoyl-CoA hydratase 2: hsd17b4.
7) (3R,6Z,9Z,12Z,15Z,18Z)-3-Hydroxytetracosapentaenoyl-CoA => (6Z,9Z,12Z,15Z,18Z)-3-Oxotetracosapentaenoyl-CoA. (3R,6Z,9Z,12Z,15Z,18Z)-3-Hydroxytetracosapentaenoyl-CoA + NAD+ <=> (6Z,9Z,12Z,15Z,18Z)-3-Oxotetracosapentaenoyl-CoA + NADH + H+ (R07952, EC 1.1.1.-). Catalysed by (3R)-3-hydroxyacyl-CoA dehydrogenase / 3a,7a,12a-trihydroxy-5b-cholest-24-enoyl-CoA hydratase / enoyl-CoA hydratase 2: hsd17b4.
8) (6Z,9Z,12Z,15Z,18Z)-3-Oxotetracosapentaenoyl-CoA => (4Z,7Z,10Z,13Z,16Z)-Docosapentaenoyl-CoA. (4Z,7Z,10Z,13Z,16Z)-Docosapentaenoyl-CoA + Acetyl-CoA <=> CoA + (6Z,9Z,12Z,15Z,18Z)-3-Oxotetracosapentaenoyl-CoA (R07953, EC 2.3.1.16, 2.3.1.176). Catalysed by acetyl-CoA acyltransferase 1: acaa1; sterol carrier protein 2: scp2a.

## Further reactions
* (4Z,7Z,10Z,13Z,16Z,19Z)-Docosahexaenoyl-CoA => (4Z,7Z,10Z,13Z,16Z,19Z)-Docosahexaenoic acid. (4Z,7Z,10Z,13Z,16Z,19Z)-Docosahexaenoyl-CoA + H2O <=> CoA + (4Z,7Z,10Z,13Z,16Z,19Z)-Docosahexaenoic acid (R08180, EC 3.1.2.2). Catalysed by acyl-coenzyme A thioesterase 1/2/4: acot20 (121955354), 121951707, 121950608.
* Palmitoyl-CoA => Hexadecanoic acid. Palmitoyl-CoA + H2O <=> CoA + Hexadecanoic acid (R01274, EC 3.1.2.2). Catalysed by acyl-coenzyme A thioesterase 1/2/4: acot20, 121951707, 121950608; acyl-coenzyme A thioesterase 7: acot7 (121947039).
* Palmitoyl-CoA => 3-Oxostearoyl-CoA + CO2 + CoA. Malonyl-CoA + Palmitoyl-CoA <=> 3-Oxostearoyl-CoA + CoA + CO2 (R07758, EC 2.3.1.199). Catalysed by elongation of very long chain fatty acids protein 6: 121958933, elovl6 (121948071), 121954812.
* 3-Oxostearoyl-CoA + NADPH + H+ => NADP+ + 3-Hydroxyoctadecanoyl-CoA. 3-Oxostearoyl-CoA + NADPH + H+ <=> 3-Hydroxyoctadecanoyl-CoA + NADP+ (R07759, EC 1.1.1.330). Catalysed by 17beta-estradiol 17-dehydrogenase / very-long-chain 3-oxoacyl-CoA reductase: hsd20b2 (121952986), hsd17b12a (121950239), hsd17b12b (121946227).
* 3-Hydroxyoctadecanoyl-CoA => (2E)-Octadecenoyl-CoA. 3-Hydroxyoctadecanoyl-CoA <=> (2E)-Octadecenoyl-CoA + H2O (R07760, EC 4.2.1.134). Catalysed by very-long-chain (3R)-3-hydroxyacyl-CoA dehydratase: hacd2 (121949013), hacd3 (121949811), hacd1 (121961017), hacd4 (121961988), 121946343.
* NADPH + H+ + (2E)-Octadecenoyl-CoA => Stearoyl-CoA. (2E)-Octadecenoyl-CoA + NADPH + H+ <=> Stearoyl-CoA + NADP+ (R07761, EC 1.3.1.93). Catalysed by very-long-chain enoyl-CoA reductase: tecrl2a (121960674), tecra (121956431).
* Stearoyl-CoA => Oleoyl-CoA. Stearoyl-CoA + 2 Ferrocytochrome b5 + Oxygen + 2 H+ <=> Oleoyl-CoA + 2 Ferricytochrome b5 + 2 H2O (R02222, EC 1.14.19.1). Catalysed by stearoyl-CoA desaturase (Delta-9 desaturase): scd (121958932), 121948872, scdb (121954766).
* Oleoyl-CoA => (9Z)-Octadecenoic acid. Oleoyl-CoA + H2O <=> CoA + (9Z)-Octadecenoic acid (R08176, EC 3.1.2.2). Catalysed by acyl-coenzyme A thioesterase 1/2/4: acot20, 121951707, 121950608; acyl-coenzyme A thioesterase 7: acot7.
* Linoleoyl-CoA => gamma-Linolenoyl-CoA. Linoleoyl-CoA + 2 Ferrocytochrome b5 + Oxygen + 2 H+ <=> gamma-Linolenoyl-CoA + 2 Ferricytochrome b5 + 2 H2O (R03814, EC 1.14.19.3). Catalysed by acyl-CoA 6-desaturase (Delta-6 desaturase): fads2 (121949837).
* gamma-Linolenoyl-CoA => (6Z,9Z,12Z)-Octadecatrienoic acid. gamma-Linolenoyl-CoA + H2O <=> CoA + (6Z,9Z,12Z)-Octadecatrienoic acid (R08181, EC 3.1.2.2). Catalysed by acyl-coenzyme A thioesterase 1/2/4: acot20, 121951707, 121950608; acyl-coenzyme A thioesterase 7: acot7.
* Linoleoyl-CoA => Linoleate. Linoleoyl-CoA + H2O <=> CoA + Linoleate (R08177, EC 3.1.2.2). Catalysed by acyl-coenzyme A thioesterase 1/2/4: acot20, 121951707, 121950608; acyl-coenzyme A thioesterase 7: acot7.
* (9Z,12Z,15Z)-Octadecatrienoyl-CoA => (6Z,9Z,12Z,15Z)-Octadecatetraenoyl-CoA. (9Z,12Z,15Z)-Octadecatrienoyl-CoA + 2 Ferrocytochrome b5 + Oxygen + 2 H+ <=> (6Z,9Z,12Z,15Z)-Octadecatetraenoyl-CoA + 2 Ferricytochrome b5 + 2 H2O (R07933, EC 1.14.19.3). Catalysed by acyl-CoA 6-desaturase (Delta-6 desaturase): fads2.
* (9Z,12Z,15Z)-Octadecatrienoyl-CoA => (9Z,12Z,15Z)-Octadecatrienoic acid. (9Z,12Z,15Z)-Octadecatrienoyl-CoA + H2O <=> CoA + (9Z,12Z,15Z)-Octadecatrienoic acid (R08178, EC 3.1.2.2). Catalysed by acyl-coenzyme A thioesterase 1/2/4: acot20, 121951707, 121950608; acyl-coenzyme A thioesterase 7: acot7.
* Oleoyl-CoA => (6Z,9Z)-Octadecadienoyl-CoA. Oleoyl-CoA + 2 Ferrocytochrome b5 + Oxygen + 2 H+ <=> (6Z,9Z)-Octadecadienoyl-CoA + 2 Ferricytochrome b5 + 2 H2O (R12167, EC 1.14.19.3). Catalysed by acyl-CoA 6-desaturase (Delta-6 desaturase): fads2.
* Stearoyl-CoA => Octadecanoic acid. Stearoyl-CoA + H2O <=> CoA + Octadecanoic acid (R08174, EC 3.1.2.2). Catalysed by acyl-coenzyme A thioesterase 1/2/4: acot20, 121951707, 121950608; acyl-coenzyme A thioesterase 7: acot7.
* Eicosanoyl-CoA => Icosanoic acid. Eicosanoyl-CoA + H2O <=> CoA + Icosanoic acid (R08175, EC 3.1.2.2). Catalysed by acyl-coenzyme A thioesterase 1/2/4: acot20, 121951707, 121950608.
* (9Z,12Z,15Z,18Z,21Z)-Tetracosapentaenoyl-CoA => (6Z,9Z,12Z,15Z,18Z,21Z)-Tetracosahexaenoyl-CoA. (9Z,12Z,15Z,18Z,21Z)-Tetracosapentaenoyl-CoA + 2 Ferrocytochrome b5 + Oxygen + 2 H+ <=> (6Z,9Z,12Z,15Z,18Z,21Z)-Tetracosahexaenoyl-CoA + 2 Ferricytochrome b5 + 2 H2O (R11110, EC 1.14.19.3). Catalysed by acyl-CoA 6-desaturase (Delta-6 desaturase): fads2.
* (9Z,12Z,15Z,18Z)-Tetracosatetraenoyl-CoA => (6Z,9Z,12Z,15Z,18Z)-Tetracosapentaenoyl-CoA. (9Z,12Z,15Z,18Z)-Tetracosatetraenoyl-CoA + 2 Ferrocytochrome b5 + Oxygen + 2 H+ <=> (6Z,9Z,12Z,15Z,18Z)-Tetracosapentaenoyl-CoA + 2 Ferricytochrome b5 + 2 H2O (R11111, EC 1.14.19.3). Catalysed by acyl-CoA 6-desaturase (Delta-6 desaturase): fads2.
* Icosenoyl-CoA => (8Z,11Z)-Icosadienoyl-CoA. Icosenoyl-CoA + 2 Ferrocytochrome b5 + Oxygen + 2 H+ <=> (8Z,11Z)-Icosadienoyl-CoA + 2 Ferricytochrome b5 + 2 H2O (R12168, EC 1.14.19.3). Catalysed by acyl-CoA 6-desaturase (Delta-6 desaturase): fads2.
* (11Z,14Z,17Z)-Icosatrienoyl-CoA => (8Z,11Z,14Z,17Z)-Icosatetraenoyl-CoA. (11Z,14Z,17Z)-Icosatrienoyl-CoA + 2 Ferrocytochrome b5 + Oxygen + 2 H+ <=> (8Z,11Z,14Z,17Z)-Icosatetraenoyl-CoA + 2 Ferricytochrome b5 + 2 H2O (R12170, EC 1.14.19.3). Catalysed by acyl-CoA 6-desaturase (Delta-6 desaturase): fads2.
* (5Z,8Z,11Z,14Z,17Z)-Icosapentaenoyl-CoA => (5Z,8Z,11Z,14Z,17Z)-Icosapentaenoic acid. (5Z,8Z,11Z,14Z,17Z)-Icosapentaenoyl-CoA + H2O <=> CoA + (5Z,8Z,11Z,14Z,17Z)-Icosapentaenoic acid (R08179, EC 3.1.2.2). Catalysed by acyl-coenzyme A thioesterase 1/2/4: acot20, 121951707, 121950608.
* (11Z,14Z)-Icosadienoyl-CoA => 8,11,14-Eicosatrienoyl-CoA. (11Z,14Z)-Icosadienoyl-CoA + 2 Ferrocytochrome b5 + Oxygen + 2 H+ <=> 8,11,14-Eicosatrienoyl-CoA + 2 Ferricytochrome b5 + 2 H2O (R12171, EC 1.14.19.3). Catalysed by acyl-CoA 6-desaturase (Delta-6 desaturase): fads2.
* 8,11,14-Eicosatrienoyl-CoA => Dihomo-gamma-linolenate. 8,11,14-Eicosatrienoyl-CoA + H2O <=> CoA + Dihomo-gamma-linolenate (R08182, EC 3.1.2.2). Catalysed by acyl-coenzyme A thioesterase 1/2/4: acot20, 121951707, 121950608.
* Arachidonyl-CoA => Arachidonate. Arachidonyl-CoA + H2O <=> CoA + Arachidonate (R08183, EC 3.1.2.2). Catalysed by acyl-coenzyme A thioesterase 1/2/4: acot20, 121951707, 121950608.
* Palmitoyl-CoA => Sapienoyl-CoA. Palmitoyl-CoA + 2 Ferrocytochrome b5 + Oxygen + 2 H+ <=> Sapienoyl-CoA + 2 Ferricytochrome b5 + 2 H2O (R12172, EC 1.14.19.3). Catalysed by acyl-CoA 6-desaturase (Delta-6 desaturase): fads2.
* Palmitoyl-CoA => Palmitoleoyl-CoA. Palmitoyl-CoA + 2 Ferrocytochrome b5 + Oxygen + 2 H+ <=> Palmitoleoyl-CoA + 2 Ferricytochrome b5 + 2 H2O (R12173, EC 1.14.19.1). Catalysed by stearoyl-CoA desaturase (Delta-9 desaturase): scd, 121948872, scdb.

## Other genes on the map
* elovl1b (121938437): elongation of very long chain fatty acids protein 1b [K10247; EC 2.3.1.199]
* elovl1a (121951907): elongation of very long chain fatty acids protein 1a [K10247; EC 2.3.1.199]
* elovl4b (121955350): elongation of very long chain fatty acids protein 4b [K10249; EC 2.3.1.199]
* 121962409: elongation of very long chain fatty acids protein 4-like [K10249; EC 2.3.1.199]
* elovl4a (121945960): elongation of very long chain fatty acids protein 4a [K10249; EC 2.3.1.199]
* 121938512: elongation of very long chain fatty acids protein 4-like [K10249; EC 2.3.1.199]
* elovl8a (121951844): ELOVL fatty acid elongase 8a [K10249; EC 2.3.1.199]
* elovl5 (121954467): elongation of very long chain fatty acids protein 5 [K10244; EC 2.3.1.199]
* elovl7a (121944357): elongation of very long chain fatty acids protein 7a [K10250; EC 2.3.1.199]
* 121953471: peroxisomal succinyl-coenzyme A thioesterase-like isoform X1 [K00659; EC 2.3.1.65, 3.1.2.27, 3.1.2.2]
* 121953523: peroxisomal succinyl-coenzyme A thioesterase-like [K00659; EC 2.3.1.65, 3.1.2.27, 3.1.2.2]

## Compounds on the reference map, across all species
Palmitoyl-CoA; Arachidonate; Hexadecanoic acid; Stearoyl-CoA; Oleoyl-CoA; (9Z)-Octadecenoic acid; Oleoyl-[acyl-carrier protein]; Octadecanoic acid; Linoleate; Eicosanoyl-CoA; Linoleoyl-CoA; Arachidonyl-CoA; gamma-Linolenoyl-CoA; Dihomo-gamma-linolenate; 8,11,14-Eicosatrienoyl-CoA; Octadecanoyl-[acyl-carrier protein]; Hexadecanoyl-[acp]; Icosanoic acid; (6Z,9Z,12Z)-Octadecatrienoic acid; (9Z,12Z,15Z)-Octadecatrienoic acid; (5Z,8Z,11Z,14Z,17Z)-Icosapentaenoic acid; (4Z,7Z,10Z,13Z,16Z,19Z)-Docosahexaenoic acid; Docosanoic acid; Erucic acid; Tetracosanoic acid; (15Z)-Tetracosenoic acid; Linoleoyl-[acyl-carrier protein]; alpha-Linolenoyl-ACP; (9Z,12Z,15Z)-Octadecatrienoyl-CoA; (6Z,9Z,12Z,15Z)-Octadecatetraenoyl-CoA; (8Z,11Z,14Z,17Z)-Icosatetraenoyl-CoA; (5Z,8Z,11Z,14Z,17Z)-Icosapentaenoyl-CoA; (7Z,10Z,13Z,16Z,19Z)-Docosapentaenoyl-CoA; (9Z,12Z,15Z,18Z,21Z)-Tetracosapentaenoyl-CoA; (6Z,9Z,12Z,15Z,18Z,21Z)-Tetracosahexaenoyl-CoA; (4Z,7Z,10Z,13Z,16Z,19Z)-Docosahexaenoyl-CoA; (7Z,10Z,13Z,16Z)-Docosatetraenoyl-CoA; (9Z,12Z,15Z,18Z)-Tetracosatetraenoyl-CoA; (6Z,9Z,12Z,15Z,18Z)-Tetracosapentaenoyl-CoA; (4Z,7Z,10Z,13Z,16Z)-Docosapentaenoyl-CoA; (11Z,14Z,17Z)-Icosatrienoyl-CoA; (11Z,14Z)-Icosadienoyl-CoA; (7Z,10Z,13Z,16Z,19Z)-Docosapentaenoic acid; Icosatrienoic acid; Icosadienoic acid; Icosenoic acid; Adrenic acid; Docosanoyl-CoA; Tetracosanoyl-CoA; Icosenoyl-CoA; Docosenoyl-CoA; Tetracosenoyl-CoA; (13Z,16Z)-Docosadienoic acid; (13Z,16Z)-Docosadienoyl-CoA; Ximenoyl-CoA; Palmitoleoyl-CoA; Cerotoyl-CoA; Montanoyl-CoA; (6Z,9Z)-Octadecadienoyl-CoA; (8Z,11Z)-Icosadienoyl-CoA; (5Z,8Z,11Z)-Icosatrienoyl-CoA; (7Z,10Z,13Z)-Docosatrienoyl-CoA; Sapienoyl-CoA; cis-Vaccenoyl-CoA; Paullinoyl-CoA; (11Z,14Z,17Z,20Z,23Z)-Hexacosapentaenoyl-CoA; (13Z,16Z,19Z,22Z,25Z)-Octacosapentaenoyl-CoA; (8Z,11Z,14Z,17Z,20Z,23Z)-Hexacosahexaenoyl-CoA; (10Z,13Z,16Z,19Z,22Z,25Z)-Octacosahexaenoyl-CoA; (11Z,14Z,17Z,20Z)-Hexacosatetraenoyl-CoA; (13Z,16Z,19Z,22Z)-Octacosatetraenoyl-CoA; (8Z,11Z,14Z,17Z,20Z)-Hexacosapentaenoyl-CoA; (10Z,13Z,16Z,19Z,22Z)-Octacosapentaenoyl-CoA; (6Z,9Z)-Hexadecadienoyl-CoA

## Modules complete in this genome
* Fatty acid elongation in endoplasmic reticulum (M00415)
* beta-Oxidation, peroxisome, VLCFA (M00861)
